Organism: Moritella yayanosii. Proteins placed by automatic annotation (unreviewed entries).

Member: choline trimethylamine-lyase (EC 4.3.99.4). Genes: cutC (MORIYA_2257, A0A330LXA0)
  choline = trimethylamine + acetaldehyde [RHEA:35095]
Member. Genes: cutD (MORIYA_2256, A0A330LP16)
  glycyl-[protein] + reduced [flavodoxin] + S-adenosyl-L-methionine = glycin-2-yl radical-[protein] + semiquinone [flavodoxin] + 5'-deoxyadenosine + L-methionine + H(+) [RHEA:61976]

Pathway: choline degradation (amine and polyamine metabolism) in Moritella yayanosii.
